Organism: Streptomyces resistomycificus. Proteins placed by automatic annotation (unreviewed entries).

Sub-pathway: (S)-malate from isocitrate
Step 2 of 2: malate synthase (EC 2.3.3.9). Genes: ADK37_25260 (A0A0L8L489)
  glyoxylate + acetyl-CoA + H2O = (S)-malate + CoA + H(+) [RHEA:18181]

Pathway: glyoxylate cycle (carbohydrate metabolism) in Streptomyces resistomycificus.
